Hormone signaling, transport, and metabolism

Organism: Oryza glaberrima
Source: Plant Reactome R-OGL-2744341

Inferred computationally, by protein orthology, from the curated rice pathway; names of forms and residue numbers follow that pathway's proteins.

Parent pathway: Metabolism and regulation
Sub-pathways:
- Strigolactone biosynthesis (followed by: Strigolactone signaling)
- Strigolactone signaling
- IAA biosynthesis I
- IAA biosynthesis II
- IAA biosynthesis VI (via indole-3-acetamide)
- Brassinosteroid biosynthesis II
- Trans-zeatin biosynthesis
- Cytokinins 7-N-glucoside biosynthesis
- Cytokinins 9-N-glucoside biosynthesis
- Cytokinins-O-glucoside biosynthesis
- Jasmonic acid biosynthesis
- Jasmonic acid signaling
- GA12 biosynthesis
- Gibberellin biosynthesis I (non C-3, non C-13 hydroxylation)
- Gibberellin biosynthesis II (early C-3 hydroxylation)
- Gibberellin biosynthesis III (early C-13 hydroxylation)
- ABA biosynthesis and mediated signaling
- Abscisic acid homeostasis
- Ethylene biosynthesis and signaling
- Brassinosteroid signaling
- Gibberellin signaling
- Salicylic acid signaling
- Auxin signalling
- Auxin transport

Participating genes (sub-pathways included) (292): LOC127752765, LOC127752820, LOC127752848, LOC127752980, LOC127753085, LOC127753144, LOC127753308, LOC127753780, LOC127753802, LOC127753821, LOC127754010, LOC127754041, LOC127754255, LOC127754743, LOC127754923, LOC127755021, LOC127755275, LOC127755519, LOC127755556, LOC127755875, LOC127756053, LOC127756501, LOC127756550, LOC127756700, LOC127756786, LOC127756949, LOC127757247, LOC127757444, LOC127757574, LOC127757660, LOC127757671, LOC127757681, LOC127757818, LOC127757824, LOC127759802, LOC127759863, LOC127760188, LOC127760417, LOC127760545, LOC127761051, LOC127761056, LOC127761216, LOC127761492, LOC127761670, LOC127761692, LOC127761695, LOC127762220, LOC127762433, LOC127762693, LOC127762950, LOC127763072, LOC127763260, LOC127763390, LOC127763607, LOC127763726, LOC127764142, LOC127764222, LOC127764345, LOC127764616, LOC127764682, LOC127764755, LOC127765089, LOC127765538, LOC127765598, LOC127765821, LOC127765826, LOC127765883, LOC127765955, LOC127766058, LOC127766065, LOC127766073, LOC127766099, LOC127766167, LOC127766188, LOC127766536, LOC127766755, LOC127766882, LOC127766896, LOC127766906, LOC127767107, LOC127767252, LOC127767316, LOC127767482, LOC127767699, LOC127767734, LOC127767779, LOC127767924, LOC127768016, LOC127768018, LOC127768280, LOC127768330, LOC127768443, LOC127768461, LOC127768473, LOC127768491, LOC127768704, LOC127768811, LOC127768948, LOC127769277, LOC127769292, LOC127769342, LOC127769405, LOC127769492, LOC127769534, LOC127769578, LOC127769579, LOC127769665, LOC127769897, LOC127770440, LOC127770494, LOC127770593, LOC127771008, LOC127771025, LOC127771174, LOC127771190, LOC127771288, LOC127771369, LOC127771396, LOC127771504, LOC127771836, LOC127771882, LOC127772035, LOC127772095, LOC127772096, LOC127772122, LOC127772251, LOC127772271, LOC127772709, LOC127772886, LOC127772924, LOC127773008, LOC127773083, LOC127773303, LOC127773340, LOC127773453, LOC127773653, LOC127773686, LOC127773756, LOC127773871, LOC127773995, LOC127773999, LOC127774176, LOC127774395, LOC127775452, LOC127775629, LOC127775861, LOC127776065, LOC127776067, LOC127776158, LOC127776269, LOC127776322, LOC127776624, LOC127776737, LOC127776856, LOC127777108, LOC127777235, LOC127777486, LOC127777743, LOC127777994, LOC127778116, LOC127778133, LOC127778294, LOC127778339, LOC127778369, LOC127778396, LOC127778790, LOC127778799, LOC127778858, LOC127778892, LOC127778929, LOC127779627, LOC127779759, LOC127779878, LOC127779931, LOC127780122, LOC127780124, LOC127781267, LOC127781268, LOC127781273, LOC127781332, LOC127781480, LOC127781531, LOC127781618, LOC127781795, LOC127781834, LOC127782111, LOC127782335, LOC127782349, LOC127782501, LOC127782602, LOC127782799, LOC127782831, LOC127782855, LOC127782947, LOC127782975, LOC127783295, LOC127783574, LOC127784034, LOC127784098, LOC127784166, LOC127784644, LOC127784751, LOC127784854, LOC127784876, LOC127784919, LOC127784953, LOC127785394, LOC127785448, LOC127785503, LOC127785684, LOC127785693, LOC127786137, ORGLA01G0034800, ORGLA01G0037600, ORGLA01G0056400, ORGLA01G0072100, ORGLA01G0083800, ORGLA01G0196100, ORGLA01G0250600, ORGLA01G0263100, ORGLA01G0363100, ORGLA02G0054300, ORGLA02G0085500, ORGLA02G0088400, ORGLA02G0176700, ORGLA02G0223100, ORGLA02G0264700, ORGLA02G0287600, ORGLA02G0316600, ORGLA02G0336400, ORGLA03G0048100, ORGLA03G0146300, ORGLA03G0147500, ORGLA03G0153000, ORGLA03G0190800, ORGLA03G0210700, ORGLA03G0301600, ORGLA03G0322600, ORGLA03G0331100, ORGLA03G0338200, ORGLA03G0370000, ORGLA04G0018200, ORGLA04G0056500, ORGLA04G0064700, ORGLA04G0110300, ORGLA04G0240300, ORGLA04G0254900, ORGLA05G0032700, ORGLA05G0056200, ORGLA05G0068700, ORGLA05G0158500, ORGLA05G0173200, ORGLA05G0195300, ORGLA05G0198900, ORGLA06G0000500, ORGLA06G0080100, ORGLA06G0121900, ORGLA06G0157500, ORGLA06G0191100, ORGLA06G0265600, ORGLA06G0283800, ORGLA06G0286200, ORGLA07G0075100, ORGLA07G0075200, ORGLA07G0093400, ORGLA07G0104400, ORGLA07G0159900, ORGLA07G0250500, ORGLA08G0026300, ORGLA08G0032000, ORGLA08G0153600, ORGLA08G0212300, ORGLA08G0232000, ORGLA09G0053400, ORGLA09G0056100, ORGLA09G0058000, ORGLA09G0067400, ORGLA09G0072200, ORGLA09G0120800, ORGLA09G0153100, ORGLA10G0015900, ORGLA10G0078100, ORGLA10G0146100, ORGLA11G0031300, ORGLA11G0103300, ORGLA11G0129300, ORGLA11G0178500, ORGLA12G0109100, ORGLA12G0135600, ORGLA12G0148100, ORGLA12G0157200, ORGLA12G0163000